Pathway: Alanine, aspartate and glutamate metabolism - Corynebacterium occultum
KEGG pathway cok00250
Organism: Corynebacterium occultum (Prokaryotes > Bacteria > Actinomycetota > Corynebacterium)
Projected from a reference pathway through KEGG orthologs, so not all of it need apply to this organism.
Class: Metabolism > Amino acid metabolism

[Reactions]
* Succinate semialdehyde => Succinate. Succinate semialdehyde + NAD+ + H2O <=> Succinate + NADH + H+ (R00713, EC 1.2.1.16). Catalysed by succinate-semialdehyde dehydrogenase / glutarate-semialdehyde dehydrogenase: gabD1 (COCCU_00605), gabD2 (COCCU_11590), gabD3 (COCCU_13910), gabD4 (COCCU_14435).
* Succinate semialdehyde => Succinate. Succinate semialdehyde + NADP+ + H2O <=> Succinate + NADPH + H+ (R00714, EC 1.2.1.16, 1.2.1.79). Catalysed by succinate-semialdehyde dehydrogenase / glutarate-semialdehyde dehydrogenase: gabD1, gabD2, gabD3, gabD4.
* L-Glutamate <=> Ammonia + 2-Oxoglutarate. L-Glutamate + NADP+ + H2O <=> 2-Oxoglutarate + Ammonia + NADPH + H+ (R00248, EC 1.4.1.13, 1.4.1.4). Catalysed by glutamate dehydrogenase (NADP+): gdhA (COCCU_09070); glutamate synthase (NADPH) large chain: gltB1 (COCCU_01085); glutamate synthase (NADPH) small chain: gltB2 (COCCU_01090).
* L-Glutamine + 2-Oxoglutarate => L-Glutamate. 2 L-Glutamate + NADP+ <=> L-Glutamine + 2-Oxoglutarate + NADPH + H+ (R00114, EC 1.4.1.13). Catalysed by glutamate synthase (NADPH) large chain: gltB1; glutamate synthase (NADPH) small chain: gltB2.
* L-Glutamate => L-Glutamine. ATP + L-Glutamate + Ammonia <=> ADP + Orthophosphate + L-Glutamine (R00253, EC 6.3.1.2). Catalysed by glutamine synthetase: glnA1 (COCCU_09645), glnA2 (COCCU_09785), glnA3 (COCCU_14145).
* L-Glutamine => Ammonia + L-Glutamate. L-Glutamine + H2O <=> L-Glutamate + Ammonia (R00256, EC 3.5.1.2, 6.3.5.5). Catalysed by carbamoyl-phosphate synthase large subunit: COCCU_06645, carB (COCCU_07860); carbamoyl-phosphate synthase small subunit: carA (COCCU_07865); phosphoribosylformylglycinamidine synthase subunit PurQ / glutaminase: purQ (COCCU_11690).
* L-Glutamine => Carbamoyl phosphate. 2 ATP + L-Glutamine + HCO3- + H2O <=> 2 ADP + Orthophosphate + L-Glutamate + Carbamoyl phosphate (R00575, EC 6.3.5.5). Catalysed by carbamoyl-phosphate synthase large subunit: COCCU_06645, carB; carbamoyl-phosphate synthase small subunit: carA.
* L-Glutamine => D-Glucosamine 6-phosphate. L-Glutamine + D-Fructose 6-phosphate <=> L-Glutamate + D-Glucosamine 6-phosphate (R00768, EC 2.6.1.16). Catalysed by glutamine---fructose-6-phosphate transaminase (isomerizing): glmS (COCCU_02630).
* L-Glutamine => 5-Phosphoribosylamine. 5-Phosphoribosylamine + Diphosphate + L-Glutamate <=> L-Glutamine + 5-Phospho-alpha-D-ribose 1-diphosphate + H2O (R01072, EC 2.4.2.14). Catalysed by amidophosphoribosyltransferase: purF (COCCU_11555).
* (S)-1-Pyrroline-5-carboxylate <=> L-Glutamate. (S)-1-Pyrroline-5-carboxylate + NAD+ + 2 H2O <=> L-Glutamate + NADH + H+ (R00707, EC 1.2.1.88). Catalysed by RHH-type transcriptional regulator, proline utilization regulon repressor / proline dehydrogenase / delta 1-pyrroline-5-carboxylate dehydrogenase: putA (COCCU_12620).
* (S)-1-Pyrroline-5-carboxylate <=> L-Glutamate. (S)-1-Pyrroline-5-carboxylate + NADP+ + 2 H2O <=> L-Glutamate + NADPH + H+ (R00708, EC 1.2.1.88). Catalysed by RHH-type transcriptional regulator, proline utilization regulon repressor / proline dehydrogenase / delta 1-pyrroline-5-carboxylate dehydrogenase: putA.
* L-Alanine <=> Pyruvate. L-Alanine + 2-Oxoglutarate <=> Pyruvate + L-Glutamate (R00258, EC 2.6.1.2). Catalysed by alanine-synthesizing transaminase: alaA (COCCU_12765).
* Pyruvate => L-Alanine. L-Alanine + NAD+ + H2O <=> Pyruvate + Ammonia + NADH + H+ (R00396, EC 1.4.1.1). Catalysed by alanine dehydrogenase: ald (COCCU_10925).
* L-Asparagine => L-Aspartate. L-Asparagine + H2O <=> L-Aspartate + Ammonia (R00485, EC 3.5.1.1). Catalysed by L-asparaginase: ansB (COCCU_09335).
* L-Aspartate => Fumarate. L-Aspartate <=> Fumarate + Ammonia (R00490, EC 4.3.1.1). Catalysed by aspartate ammonia-lyase: aspA (COCCU_07415).
* L-Aspartate <=> D-Aspartate (R00491, EC 5.1.1.13). Catalysed by aspartate racemase: racX (COCCU_00635).
* L-Aspartate <=> L-Asparagine. ATP + L-Aspartate + L-Glutamine + H2O <=> AMP + Diphosphate + L-Asparagine + L-Glutamate (R00578, EC 6.3.5.4). Catalysed by asparagine synthase (glutamine-hydrolysing): asnB (COCCU_09570).
* L-Aspartate => N6-(1,2-Dicarboxyethyl)-AMP. GTP + IMP + L-Aspartate <=> GDP + Orthophosphate + N6-(1,2-Dicarboxyethyl)-AMP (R01135, EC 6.3.4.4). Catalysed by adenylosuccinate synthase: purA (COCCU_12425).
* N6-(1,2-Dicarboxyethyl)-AMP => Fumarate. N6-(1,2-Dicarboxyethyl)-AMP <=> Fumarate + AMP (R01083, EC 4.3.2.2). Catalysed by adenylosuccinate lyase: purB (COCCU_11730).
* L-Aspartate => N-Carbamoyl-L-aspartate. Carbamoyl phosphate + L-Aspartate <=> Orthophosphate + N-Carbamoyl-L-aspartate (R01397, EC 2.1.3.2). Catalysed by aspartate carbamoyltransferase catalytic subunit: pyrB (COCCU_07875).
* L-Aspartate => N-(L-Arginino)succinate. ATP + L-Citrulline + L-Aspartate <=> AMP + Diphosphate + N-(L-Arginino)succinate (R01954, EC 6.3.4.5). Catalysed by argininosuccinate synthase: argG (COCCU_06715).
* N-(L-Arginino)succinate => Fumarate. N-(L-Arginino)succinate <=> Fumarate + L-Arginine (R01086, EC 4.3.2.1). Catalysed by argininosuccinate lyase: argH (COCCU_06720).
